# Phenylalanine metabolism - Solanum tuberosum (potato)
KEGG pathway sot00360
Organism: Solanum tuberosum (potato) (Eukaryotes > Plants > Eudicots > Nightshade family)
Genes are placed on KEGG's reference pathway by orthology. The organism may not use every step.
Class: Metabolism > Amino acid metabolism

Reactions
  5-Carboxy-2-pentenoyl-CoA => (3S)-3-Hydroxyadipyl-CoA. 5-Carboxy-2-pentenoyl-CoA + H2O <=> (3S)-3-Hydroxyadipyl-CoA (R06942, EC 4.2.1.17). Catalysed by enoyl-CoA hydratase: 102592794.
  (3S)-3-Hydroxyadipyl-CoA => 3-Oxoadipyl-CoA. (3S)-3-Hydroxyadipyl-CoA + NAD+ <=> 3-Oxoadipyl-CoA + NADH + H+ (R06941, EC 1.1.1.157). Catalysed by 3-hydroxybutyryl-CoA dehydrogenase: 102593138.
  Phenyllactate <=> Phenylpyruvate. Phenyllactate + NAD+ <=> Phenylpyruvate + NADH + H+ (R01370, EC 1.1.1.237). Catalysed by hydroxyphenylpyruvate reductase: 102590277.
  Phenylpyruvate <=> L-Phenylalanine. L-Phenylalanine + 2-Oxoglutarate <=> Phenylpyruvate + L-Glutamate (R00694, EC 2.6.1.1, 2.6.1.5, 2.6.1.9). Catalysed by aspartate aminotransferase, chloroplastic: 102605614; tyrosine aminotransferase: 102586777, 102590152, 102578536, 102584172, 102594104, 102586039, 102606206; histidinol-phosphate aminotransferase: 102597587; aspartate aminotransferase, cytoplasmic: 102579446, 102589321; aspartate aminotransferase, mitochondrial: 102591539, 102605189; bifunctional aspartate aminotransferase and glutamate/aspartate-prephenate aminotransferase: 102601259.
  Phenylpyruvate => 2-Hydroxyphenylacetate. Phenylpyruvate + Oxygen <=> 2-Hydroxyphenylacetate + CO2 (R01372, EC 1.13.11.27). Catalysed by 4-hydroxyphenylpyruvate dioxygenase: 102595018, 102584109.
  Phenylpyruvate <=> 2-Hydroxy-3-phenylpropenoate (R01378, EC 5.3.2.1). Catalysed by phenylpyruvate tautomerase: 102602878, 102582498.
  2-Phenylacetamide => Phenylacetic acid. 2-Phenylacetamide + H2O <=> Phenylacetic acid + Ammonia (R02540, EC 3.5.1.4). Catalysed by amidase: 102592174, 102579686, 102584904.
  L-Phenylalanine => trans-Cinnamate. L-Phenylalanine <=> trans-Cinnamate + Ammonia (R00697, EC 4.3.1.24). Catalysed by phenylalanine ammonia-lyase: 102585026, 102596343, 102595248, 102585357, 102597781, 102582618, 102605661, 107057661, PAL (102596017), 102596891, 102587888.
  L-Phenylalanine => Phenethylamine. L-Phenylalanine <=> Phenethylamine + CO2 (R00699, EC 4.1.1.28, 4.1.1.53). Catalysed by aromatic-L-amino-acid/L-tryptophan decarboxylase: 102587268, 102592946, 102600956, 102588273; phenylalanine decarboxylase: 102581954, 102581292, 102582616, 102581308, 102579840, 102591703, 102579202, 102580376, 102591875, 102581623, 102592044, 102594070.
  Phenethylamine <=> Phenylacetaldehyde. Phenethylamine + Oxygen + H2O <=> Phenylacetaldehyde + Ammonia + Hydrogen peroxide (R02613, EC 1.4.3.21). Catalysed by primary-amine oxidase: 102591556, 102600413, 102605322, 102584319, 102586593, 102578904, 102580758, 102586410, 102603512, 102583802, 102581835.
  L-Phenylalanine => Phenylacetaldehyde. L-Phenylalanine + Oxygen + H2O <=> Phenylacetaldehyde + CO2 + Ammonia + Hydrogen peroxide (R11918, EC 4.1.1.109). Catalysed by phenylacetaldehyde synthase: 102594238, 102592302, 102580311.
  Phenyllactate <=> Phenylpyruvate. Phenyllactate + NADP+ <=> Phenylpyruvate + NADPH + H+ (R01371, EC 1.1.1.237). Catalysed by hydroxyphenylpyruvate reductase: 102590277.
